EMBL GEMs Congregibacter litoralis KT71: Transport, extracellular
Organism: Congregibacter litoralis KT71
38 reactions and 25 genes.
The model file names no subsystems; reactions are grouped by the subsystem or pathway that their identifiers have in BiGG, VMH, KEGG or MetaCyc, so a group may be only a fragment of its pathway.

reaction | equation | compartment | EC | gene rule | PMID
Acetoacetate transport via proton symport | Acetoacetate [extracellular space] + H+ [extracellular space] <=> Acetoacetate [cytosol] + H+ [cytosol] | several | - | - | -
Acetaldehyde reversible transport | Acetaldehyde [extracellular space] <=> Acetaldehyde [cytosol] | several | - | none (spontaneous) | -
L alanine reversible transport via proton symport | L-Alanine [extracellular space] + H+ [extracellular space] <=> L-Alanine [cytosol] + H+ [cytosol] | several | - | WP_008293317.1 or WP_008294567.1 | -
Alanine-Sodium symporter | L-Alanine [extracellular space] + Sodium [extracellular space] => L-Alanine [cytosol] + Sodium [cytosol] | several | - | WP_008293317.1 or WP_008295655.1 | -
L arganine reversible transport via proton symport | L-Arginine [extracellular space] + H+ [extracellular space] => L-Arginine [cytosol] + H+ [cytosol] | several | - | WP_008284552.1 | -
ARGtiDF | L-Arginine [extracellular space] <=> L-Arginine [cytosol] | several | - | WP_008292956.1 | -
Benzoate transport (diffusion) | Benzoate [extracellular space] <=> Benzoate [cytosol] | several | - | none (spontaneous) | -
Lysine/Cadaverine antiporter | 1,5-Diaminopentane [cytosol] + H+ [extracellular space] + L-Lysine [extracellular space] => H+ [cytosol] + L-Lysine [cytosol] + 1,5-Diaminopentane [extracellular space] | several | - | - | -
LYStiDF | L-Lysine [extracellular space] <=> L-Lysine [cytosol] | several | - | WP_008292956.1 | -
Choline transport via proton symport | Choline [extracellular space] + H+ [extracellular space] <=> Choline [cytosol] + H+ [cytosol] | several | - | WP_008293202.1 | -
CO2 transporter via diffusion | CO2 [extracellular space] <=> CO2 [cytosol] | several | - | none (spontaneous) | -
Deoxyadenosine transport in via proton symport | Deoxyadenosine [extracellular space] + H+ [extracellular space] => Deoxyadenosine [cytosol] + H+ [cytosol] | several | - | WP_008295801.1 | -
Deoxycytidine transport in via proton symport | Deoxycytidine [extracellular space] + H+ [extracellular space] => Deoxycytidine [cytosol] + H+ [cytosol] | several | - | WP_008295801.1 | -
Deoxyuridine transport in via proton symport | Deoxyuridine [extracellular space] + H+ [extracellular space] => Deoxyuridine [cytosol] + H+ [cytosol] | several | - | WP_008295801.1 | -
Ethanolamine transport via diffusion  extracellular | Ethanolamine [extracellular space] <=> Ethanolamine [cytosol] | several | - | - | -
Glycine reversible transport via proton symport | Glycine [extracellular space] + H+ [extracellular space] <=> Glycine [cytosol] + H+ [cytosol] | several | - | WP_008293317.1 or WP_008293581.1 | -
Guanosine transport in via proton symport | Guanosine [extracellular space] + H+ [extracellular space] => Guanosine [cytosol] + H+ [cytosol] | several | - | - | -
H2O transport via diffusion | H2O [extracellular space] <=> H2O [cytosol] | several | - | none (spontaneous) | -
H2St | Hydrogen sulfide [extracellular space] <=> Hydrogen sulfide [cytosol] | several | - | none (spontaneous) | -
Potassium reversible transport  via proton symport | H+ [extracellular space] + Potassium [extracellular space] => H+ [cytosol] + Potassium [cytosol] | several | - | WP_008293356.1 or WP_008294292.1 or WP_008295538.1 or WP_023659760.1 | -
Lactose transport via proton symport | H+ [extracellular space] + Lactose [extracellular space] <=> H+ [cytosol] + Lactose [cytosol] | several | - | - | -
Melibiose transport in via symport | H+ [extracellular space] + Melibiose [extracellular space] => H+ [cytosol] + Melibiose [cytosol] | several | - | WP_008293091.1 | -
Sodium proton antiporter  HNA is 11 | Sodium [cytosol] + H+ [extracellular space] => H+ [cytosol] + Sodium [extracellular space] | several | - | WP_008293217.1 or WP_008295105.1 | -
Sodium proton antiporter (H:NA is 1.5) | 2 Sodium [cytosol] + 3 H+ [extracellular space] => 3 H+ [cytosol] + 2 Sodium [extracellular space] | several | - | WP_008295557.1 | -
Ammonia reversible transport | Ammonium [extracellular space] <=> Ammonium [cytosol] | several | - | WP_023660337.1 (can also be spontaneous) | -
O2 transport  diffusion | O2 [extracellular space] <=> O2 [cytosol] | several | - | none (spontaneous) | -
Phosphate reversible transport via symport | H+ [extracellular space] + Phosphate [extracellular space] <=> H+ [cytosol] + Phosphate [cytosol] | several | - | WP_008293308.1 or WP_008293819.1 or WP_008293865.1 | -
L proline reversible transport via proton symport | H+ [extracellular space] + L-Proline [extracellular space] <=> H+ [cytosol] + L-Proline [cytosol] | several | - | WP_023659878.1 | -
Na+/Proline-L symporter | Sodium [extracellular space] + L-Proline [extracellular space] => Sodium [cytosol] + L-Proline [cytosol] | several | - | WP_023659878.1 | -
L-serine via sodium symport | Sodium [extracellular space] + L-Serine [extracellular space] => Sodium [cytosol] + L-Serine [cytosol] | several | - | WP_008295927.1 | -
Spermidine transport out via proton antiport | Spermidine [cytosol] + H+ [extracellular space] => H+ [cytosol] + Spermidine [extracellular space] | several | - | WP_008293542.1 | -
Succinate transport via proton symport | H+ [extracellular space] + Succinate [extracellular space] <=> H+ [cytosol] + Succinate [cytosol] | several | - | WP_084566944.1 | -
Thiamine transport in via proton symport | H+ [extracellular space] + Thiamin [extracellular space] => H+ [cytosol] + Thiamin [cytosol] | several | - | - | -
L-threonine  via sodium symport | Sodium [extracellular space] + L-Threonine [extracellular space] => Sodium [cytosol] + L-Threonine [cytosol] | several | - | WP_008295927.1 | -
Uridine transport in via proton symport | H+ [extracellular space] + Uridine [extracellular space] => H+ [cytosol] + Uridine [cytosol] | several | - | WP_008295801.1 | -
Xanthosine transport in via proton symport | H+ [extracellular space] + Xanthosine [extracellular space] <=> H+ [cytosol] + Xanthosine [cytosol] | several | - | - | -
Ornithine transport via diffusion | Ornithine [extracellular space] <=> Ornithine [cytosol] | several | - | WP_008292956.1 | -
Putrescine/ornithine antiporter | Ornithine [cytosol] + Putrescine [extracellular space] <=> Putrescine [cytosol] + Ornithine [extracellular space] | several | - | WP_008295120.1 | -